Pathway: Cobalamin transport and metabolism - Patiria miniata (bat star)
KEGG pathway pmin04980
Organism: Patiria miniata (bat star) (Eukaryotes > Animals > other Deuterostomes > Echinoderms)
Genes are placed on KEGG's reference pathway by orthology. The organism may not use every step.
Only part of this genome's gene assignments is listed here.
Class: Organismal Systems > Digestive system

## Interactions and regulation (reference wiring, genes placed by orthology)
* Cobamide coenzyme activates mmut.

## Genes
* mmut (119744712): methylmalonyl-CoA mutase [K01847; EC 5.4.99.2]
* abcd4 (119728367): ATP-binding cassette, subfamily D (ALD), member 4 [K05678; EC 7.6.2.8]
